thiamine salvage IV (yeast) in Fistulifera solaris
Subsystem of 16bestgem Fistulifera solaris, a genome-scale metabolic model of Fistulifera solaris. It holds 5 reactions and 12 genes.

- thiamine + ATP => H+ + AMP + thiamine diphosphate in the cytosol. thiamine pyrophosphokinase, encoded by (FisN_17Lh019 and FisN_17Hh019) or (FisN_3Lh115 and FisN_3Hh115) or (FisN_2Hh510 and FisN_2Lh510) or (FisN_7Lh306 and FisN_7Hh306).
- H2O + thiamine => H+ + 5-(2-hydroxyethyl)-4-methylthiazole + 4-amino-2-methyl-5-pyrimidinemethanol in the cytosol. Thiamin hydrolase, encoded by FisN_13Hh185 and FisN_13Lh185.
- ATP + 4-amino-2-methyl-5-pyrimidinemethanol => H+ + ADP + 4-amino-2-methyl-5-(phosphooxymethyl)pyrimidine in the cytosol. ATP:4-amino-5-hydroxymethyl-2-methylpyrimidine 5-phosphotransferase, encoded by FisN_13Hh185 and FisN_13Lh185.
- 4-amino-2-methyl-5-(phosphooxymethyl)pyrimidine + ATP => 4-amino-2-methyl-5-(diphosphooxymethyl)pyrimidine + ADP in the cytosol. ATP:4-amino-2-methyl-5-phosphomethylpyrimidine phosphotransferase, encoded by FisN_13Hh185 and FisN_13Lh185.
- ATP + 5-(2-hydroxyethyl)-4-methylthiazole => H+ + ADP + 4-methyl-5-(2-phosphooxyethyl)thiazole in the cytosol. 4-methyl-5(b-hydroxyethyl)-thiazole monophosphate biosynthesis, encoded by FisN_1Hh130 and FisN_1Lh130.

Genes: FisN_13Hh185, FisN_13Lh185, FisN_17Lh019, FisN_17Hh019, FisN_3Lh115, FisN_3Hh115, FisN_2Hh510, FisN_2Lh510, FisN_7Lh306, FisN_7Hh306, FisN_1Hh130, FisN_1Lh130